AMP biosynthesis via de novo pathway in Jeotgalibacillus proteolyticus

Class: Purine metabolism. Proteins placed by automatic annotation (unreviewed entries).

Sub-pathway: AMP from IMP
Step 1 of 2: adenylosuccinate synthase (EC 6.3.4.4). Genes: purA (C4B60_20885, A0A2S5G6E9)
  IMP + L-aspartate + GTP = N(6)-(1,2-dicarboxyethyl)-AMP + GDP + phosphate + 2 H(+) [RHEA:15753]
Step 2 of 2: adenylosuccinate lyase (EC 4.3.2.2). Genes: C4B60_18975 (A0A2S5G7M7)
  N(6)-(1,2-dicarboxyethyl)-AMP = fumarate + AMP [RHEA:16853]
  (2S)-2-[5-amino-1-(5-phospho-beta-D-ribosyl)imidazole-4-carboxamido]succinate = 5-amino-1-(5-phospho-beta-D-ribosyl)imidazole-4-carboxamide + fumarate [RHEA:23920]
